Target: Piwil4
Organism: Mus musculus (translated from human by orthology)
Evidence: text mining, prediction, high-throughput screens or automatic expansion of pathway diagrams; not curated as such by hand
Identifier: A0A6Q6QBZ6

Text-mined or predicted regulation:
- Transcription factors without a cited paper, each regulates transcription of Piwil4: Cebpa, Ctcf, Egr1, Foxa1, Foxp1, Gata3, Mitf, Prdm14, Stat1, Vdr, Znf263 [PAZAR, DoRothEA confidence D]; Klf5, Kmt2a, Nr1h2, Rara, Tcf4 [ReMap, DoRothEA confidence D]; Myc [ENCODE-proximal]; Tfap2c [JASPAR, PAZAR, DoRothEA confidence C]